Organism: Poseidonibacter parvus LPB0137, genome GCF_001956695.1 (Campylobacterota); 2 of 3 orthologous groups of one pathway present.

- ThrB, Homoserine kinase (COG0083; EC 2.7.1.39): LPB137_RS01905 (WP_076083648.1, 293 aa)
- ThrC, Threonine synthase (COG0498; EC 4.2.3.1): LPB137_RS02040 (WP_076083729.1, 493 aa)
Not found in this genome: SrkA (COG2334)

Pathway or system: Threonine biosynthesis.
